O-Antigen repeat unit biosynthesis - Streptococcus gallolyticus UCN34
KEGG pathway sga00542
Organism: Streptococcus gallolyticus UCN34 (Prokaryotes > Bacteria > Bacilli > Streptococcus)
Derived from the reference map by orthology, which does not show that the pathway is active here.
Class: Metabolism > Glycan biosynthesis and metabolism

[Genes]
GALLO_0317: putative glycosyl transferase [K02851; EC 2.7.8.33, 2.7.8.35]
